Oxidative phosphorylation in Saccharothrix syringae

Class: Energy metabolism. Proteins placed by automatic annotation (unreviewed entries).

Member: cytochrome-c oxidase (EC 7.1.1.9). Genes: ctaD (EKG83_05820, A0A5Q0GUK6), ctaD (EKG83_33530, A0A5Q0H6Y7), ctaD (EKG83_34350, A0A5Q0H7J4)
  4 Fe(II)-[cytochrome c] + O2 + 8 H(+)(in) = 4 Fe(III)-[cytochrome c] + 2 H2O + 4 H(+)(out) [RHEA:11436]
